Cellular respiration > oxidative phosphorylation > cytochrome c reductase complex > Rieske iron-sulphur component UCR1
Utricularia gibba, MapMan bin assignment (PLAZA 5.0)

Identifier: 2.4.3.4
Parent bin: Cellular respiration > oxidative phosphorylation > cytochrome c reductase complex

Genes assigned to this bin (2):
- unitig_749.g13332
- unitig_26.g10433
